Pathway: Protein export - Ectothiorhodospiraceae bacterium BW-2
KEGG pathway ebx03060
Organism: Ectothiorhodospiraceae bacterium BW-2 (Prokaryotes > Bacteria > other Gammaproteobacteria > unclassified Ectothiorhodospiraceae)
Genes are placed on KEGG's reference pathway by orthology. The organism may not use every step.
Only part of this genome's gene assignments is listed here.
Class: Genetic Information Processing > Folding, sorting and degradation

[Genes]
* ffs (D5085_11335): signal recognition particle 4.5S RNA [K01983]
* secA (D5085_07875): preprotein translocase subunit SecA [K03070; EC 7.4.2.8]
* secB (D5085_09340): preprotein translocase subunit SecB [K03071]
* secE (D5085_05390): preprotein translocase subunit SecE [K03073]
* secF (D5085_01925): preprotein translocase subunit SecF [K03074]
* secG (D5085_02575): preprotein translocase subunit SecG [K03075]
* secY (D5085_05225): preprotein translocase subunit SecY [K03076]
* lepB (D5085_14345): signal peptidase I [K03100; EC 3.4.21.89]
* ftsY (D5085_15720): fused signal recognition particle receptor [K03110]
* tatA (D5085_07325): sec-independent protein translocase protein TatA [K03116]
* tatB (D5085_07320): sec-independent protein translocase protein TatB [K03117]
* tatC (D5085_07315): sec-independent protein translocase protein TatC [K03118]
* yajC (D5085_01935): preprotein translocase subunit YajC [K03210]
* yidC (D5085_04955): YidC/Oxa1 family membrane protein insertase [K03217]
